A KEGG organism pathway
Organism: Vigna radiata (mung bean) (Eukaryotes > Plants > Eudicots > Pea family)
Genes are placed on KEGG's reference pathway by orthology. The organism may not use every step.

[Reaction sequence 1 (genes listed for only part of it)]
1) L-Methionine => S-Adenosyl-L-methionine. Orthophosphate + Diphosphate + S-Adenosyl-L-methionine <=> ATP + L-Methionine + H2O (R00177, EC 2.5.1.6). Catalysed by S-adenosylmethionine synthetase: 106754854, 106757608, 106757909, 106768358, 106771425, 106780497.
2) S-Adenosyl-L-methionine => S-Adenosylmethioninamine. S-Adenosyl-L-methionine + H+ <=> S-Adenosylmethioninamine + CO2 (R00178, EC 4.1.1.50). Catalysed by S-adenosylmethionine decarboxylase: 106759397, 106767222, 106775526, 106777763.
3) S-Adenosylmethioninamine => 5'-Methylthioadenosine. S-Adenosylmethioninamine + Putrescine <=> 5'-Methylthioadenosine + Spermidine (R01920, EC 2.5.1.16). Catalysed by spermidine synthase: 106760240, 106766365, 106778914, 106779688, 106779864.
4) 5'-Methylthioadenosine => 5-Methylthio-D-ribose. 5'-Methylthioadenosine + H2O <=> Adenine + 5-Methylthio-D-ribose (R01401, EC 3.2.2.16). Catalysed by 5'-methylthioadenosine nucleosidase: 106759877.
5) 5-Methylthio-D-ribose => S-Methyl-5-thio-D-ribose 1-phosphate. ATP + 5-Methylthio-D-ribose <=> ADP + S-Methyl-5-thio-D-ribose 1-phosphate (R04143, EC 2.7.1.100). Catalysed by 5-methylthioribose kinase: 106769721, 106776930.
6) S-Methyl-5-thio-D-ribose 1-phosphate <=> S-Methyl-5-thio-D-ribulose 1-phosphate (R04420, EC 5.3.1.23). Catalysed by methylthioribose-1-phosphate isomerase: 106759663.
7) S-Methyl-5-thio-D-ribulose 1-phosphate => 2,3-Diketo-5-methylthiopentyl-1-phosphate. S-Methyl-5-thio-D-ribulose 1-phosphate <=> 2,3-Diketo-5-methylthiopentyl-1-phosphate + H2O (R07392, EC 4.2.1.109). Catalysed by methylthioribulose 1-phosphate dehydratase / enolase-phosphatase E1: 106755004.
8) 2,3-Diketo-5-methylthiopentyl-1-phosphate => 2-Hydroxy-3-keto-5-methylthiopentenyl-1-phosphate. Reaction R07393. No gene is listed for this step.
9) 2-Hydroxy-3-keto-5-methylthiopentenyl-1-phosphate => 1,2-Dihydroxy-5-(methylthio)pent-1-en-3-one. Reaction R07394. No gene is listed for this step.
- Alternative to steps 8-9: 2,3-Diketo-5-methylthiopentyl-1-phosphate => 1,2-Dihydroxy-5-(methylthio)pent-1-en-3-one. 2,3-Diketo-5-methylthiopentyl-1-phosphate + H2O <=> 1,2-Dihydroxy-5-(methylthio)pent-1-en-3-one + Orthophosphate (R07395, EC 3.1.3.77). Catalysed by methylthioribulose 1-phosphate dehydratase / enolase-phosphatase E1: 106755004.
10) 1,2-Dihydroxy-5-(methylthio)pent-1-en-3-one => 4-Methylthio-2-oxobutanoic acid. 1,2-Dihydroxy-5-(methylthio)pent-1-en-3-one + Oxygen <=> 4-Methylthio-2-oxobutanoic acid + Formate (R07364, EC 1.13.11.54). Catalysed by 1,2-dihydroxy-3-keto-5-methylthiopentene dioxygenase: 106769678, 106772032.
11) 4-Methylthio-2-oxobutanoic acid => L-Methionine. 4-Methylthio-2-oxobutanoic acid + L-Glutamate <=> L-Methionine + 2-Oxoglutarate (R07396, EC 2.6.1.5). Catalysed by tyrosine aminotransferase: 106754273, 106775828. Alternatively: L-Glutamine + 4-Methylthio-2-oxobutanoic acid <=> 2-Oxoglutaramate + L-Methionine (R12507, EC 2.6.1.117). Catalysed by L-glutamine---4-(methylsulfanyl)-2-oxobutanoate aminotransferase: 106760348, 106760349, 106762775.

[Reaction sequence 2 (genes listed for only part of it)]
1) L-Aspartate => 4-Phospho-L-aspartate. ATP + L-Aspartate <=> ADP + 4-Phospho-L-aspartate (R00480, EC 2.7.2.4). Catalysed by aspartate kinase: 106773079; bifunctional aspartokinase / homoserine dehydrogenase 1: 106754610, 106778250.
2) 4-Phospho-L-aspartate => L-Aspartate 4-semialdehyde. L-Aspartate 4-semialdehyde + Orthophosphate + NADP+ <=> 4-Phospho-L-aspartate + NADPH + H+ (R02291, EC 1.2.1.11). Catalysed by aspartate-semialdehyde dehydrogenase: 106763748.
3) L-Aspartate 4-semialdehyde <=> L-Homoserine. L-Homoserine + NAD+ <=> L-Aspartate 4-semialdehyde + NADH + H+ (R01773, EC 1.1.1.3). Catalysed by bifunctional aspartokinase / homoserine dehydrogenase 1: 106754610, 106778250. Alternatively: L-Homoserine + NADP+ <=> L-Aspartate 4-semialdehyde + NADPH + H+ (R01775, EC 1.1.1.3). Catalysed by bifunctional aspartokinase / homoserine dehydrogenase 1: 106754610, 106778250.
4) L-Homoserine <=> O-Succinyl-L-homoserine. Reaction R01777. No gene is listed for this step.
5) O-Succinyl-L-homoserine => L-Cystathionine. Reaction R03260. No gene is listed for this step.
6) From the product of step 3: L-Homoserine => O-Phospho-L-homoserine. ATP + L-Homoserine <=> ADP + O-Phospho-L-homoserine (R01771, EC 2.7.1.39). Catalysed by homoserine kinase: 106758476, 106763853, 111241696.
7) O-Phospho-L-homoserine => L-Cystathionine. O-Phospho-L-homoserine + L-Cysteine <=> L-Cystathionine + Orthophosphate (R13363, EC 2.5.1.160). Catalysed by plant cystathionine gamma-synthase: 106759378.
8) L-Cystathionine => L-Homocysteine. L-Cystathionine + H2O <=> L-Homocysteine + Ammonia + Pyruvate (R01286, EC 4.4.1.13). Catalysed by cysteine-S-conjugate beta-lyase: 106752579.
9) L-Homocysteine => L-Methionine. 5-Methyltetrahydropteroyltri-L-glutamate + L-Homocysteine <=> Tetrahydropteroyltri-L-glutamate + L-Methionine (R04405, EC 2.1.1.14). Catalysed by 5-methyltetrahydropteroyltriglutamate--homocysteine methyltransferase: 106753903, 106772116, 106775874.

[Reaction sequence 3]
1) L-Methionine => S-Adenosyl-L-methionine. Reaction R00177 (106754854, 106757608, 106757909, 106768358, 106771425, 106780497), as in step 1 of reaction sequence 1.
2) S-Adenosyl-L-methionine => 1-Aminocyclopropane-1-carboxylate. S-Adenosyl-L-methionine <=> 1-Aminocyclopropane-1-carboxylate + 5'-Methylthioadenosine (R00179, EC 4.4.1.14). Catalysed by 1-aminocyclopropane-1-carboxylate synthase: 106756270, 106760450, 106766638, 106767925, 106777325; 1-aminocyclopropane-1-carboxylate synthase 1/2/6: 106759016, 106769161, 106773917, 106777389.
3) 1-Aminocyclopropane-1-carboxylate => Ethylene. 1-Aminocyclopropane-1-carboxylate + Ascorbate + Oxygen <=> Ethylene + Cyanide ion + Dehydroascorbate + CO2 + 2 H2O (R07214, EC 1.14.17.4). Catalysed by aminocyclopropanecarboxylate oxidase: 106762735, 106763329, 106765078, 106765079, 106765175, 106766639, 106766745, 106769830, 106776177.

[Reaction sequence 4]
1) L-Serine <=> O-Acetyl-L-serine. L-Serine + Acetyl-CoA <=> O-Acetyl-L-serine + CoA (R00586, EC 2.3.1.30). Catalysed by serine O-acetyltransferase: 106763905, 106768315, 106773178, 106774479, 106776453.
2) O-Acetyl-L-serine + Hydrogen sulfide => L-Cysteine. O-Acetyl-L-serine + Hydrogen sulfide <=> L-Cysteine + Acetate (R00897, EC 2.5.1.47). Catalysed by cysteine synthase: 106764592, 106768517, 106772316, 106772637, 106775741, 106777645, 106780182; L-3-cyanoalanine synthase/ cysteine synthase: 106759445.

[Reaction sequence 5 (genes listed for only part of it)]
1) L-Methionine => S-Adenosyl-L-methionine. Reaction R00177 (106754854, 106757608, 106757909, 106768358, 106771425, 106780497), as in step 1 of reaction sequence 1.
2) S-Adenosyl-L-methionine => S-Adenosyl-L-homocysteine. S-Adenosyl-L-methionine + DNA cytosine <=> S-Adenosyl-L-homocysteine + 5-Methylcytosine in DNA (R04858, EC 2.1.1.37). Catalysed by DNA (cytosine-5)-methyltransferase 1: 106757981, 106762895, 106768707, 106774829, 106778058; DNA (cytosine-5)-methyltransferase 3: 106775873, 106775919.
3) S-Adenosyl-L-homocysteine => L-Homocysteine. S-Adenosyl-L-homocysteine + H2O <=> Adenosine + L-Homocysteine (R00192, EC 3.13.2.1). Catalysed by adenosylhomocysteinase: 106756231, 106776257.
4) L-Serine + L-Homocysteine => L-Cystathionine. Reaction R01290. No gene is listed for this step.

[Further reactions]
- L-Methionine => Methanethiol. L-Methionine + H2O <=> Methanethiol + Ammonia + 2-Oxobutanoate (R00654, EC 4.4.1.11). Catalysed by methionine-gamma-lyase: 106769753, 106775326.
- L-Methionine => 4-Methylthio-2-oxobutanoic acid. L-Methionine + Indolepyruvate <=> 4-Methylthio-2-oxobutanoic acid + L-Tryptophan (R12055, EC 2.6.1.-). Catalysed by aromatic aminotransferase: 106762883.
- S-Adenosyl-L-methionine => Nicotianamine + 5'-Methylthioadenosine. 3 S-Adenosyl-L-methionine <=> 3 5'-Methylthioadenosine + Nicotianamine (R00075, EC 2.5.1.43). Catalysed by nicotianamine synthase: 106754071, 106756794, 106761843.
- 1,2-Dihydroxy-5-(methylthio)pent-1-en-3-one => 3-(Methylthio)propanoate. 1,2-Dihydroxy-5-(methylthio)pent-1-en-3-one + Oxygen <=> 3-(Methylthio)propanoate + Formate + CO (R07363, EC 1.13.11.53). Catalysed by 1,2-dihydroxy-3-keto-5-methylthiopentene dioxygenase: 106769678, 106772032.
- L-Homocysteine => L-Methionine. S-Methyl-L-methionine + L-Homocysteine <=> 2 L-Methionine (R11063, EC 2.1.1.10). Catalysed by homocysteine S-methyltransferase: 106757067, 106769688.
- 2-Oxobutanoate <=> (S)-2-Aminobutanoate. (S)-2-Aminobutanoate + 2-Oxoglutarate <=> 2-Oxobutanoate + L-Glutamate (R10991, EC 2.6.1.42). Catalysed by branched-chain amino acid aminotransferase: 106760801, 106767843, 106768005, 106769117, 106777955.
- (S)-2-Aminobutanoate => gamma-L-Glutamyl-L-2-aminobutyrate. ATP + L-Glutamate + (S)-2-Aminobutanoate <=> ADP + Orthophosphate + gamma-L-Glutamyl-L-2-aminobutyrate (R10993, EC 6.3.2.2). Catalysed by glutamate---cysteine ligase: 106767912, 106776600.
- gamma-L-Glutamyl-L-2-aminobutyrate => Ophthalmate. ATP + gamma-L-Glutamyl-L-2-aminobutyrate + Glycine <=> ADP + Orthophosphate + Ophthalmate (R10994, EC 6.3.2.3). Catalysed by glutathione synthase: 106774827, 106774828, 106776003.
- 2-Oxobutanoate <=> (S)-2-Aminobutanoate. L-Alanine + 2-Oxobutanoate <=> Pyruvate + (S)-2-Aminobutanoate (R10992, EC 2.6.1.44). Catalysed by alanine-glyoxylate transaminase / (R)-3-amino-2-methylpropionate-pyruvate transaminase: 106758593, 106767849, 106774302.
- L-Cysteine <=> Pyruvate. L-Cysteine + H2O <=> Hydrogen sulfide + Pyruvate + Ammonia (R00782, EC 4.4.1.13, 4.4.1.28). Catalysed by cysteine-S-conjugate beta-lyase: 106752579; L-cysteine desulfhydrase: 106754861, 106757980, 106769802, 106776815.
- 3-Sulfino-L-alanine => 3-Sulfinylpyruvate. 3-Sulfino-L-alanine + 2-Oxoglutarate <=> 3-Sulfinylpyruvate + L-Glutamate (R02619, EC 2.6.1.1). Catalysed by aspartate aminotransferase, chloroplastic: 106764754; aspartate aminotransferase, cytoplasmic: 106760737; aspartate aminotransferase, mitochondrial: 106754931, 106776015.
- Mercaptopyruvate => 3-Mercaptolactate. 3-Mercaptolactate + NAD+ <=> Mercaptopyruvate + NADH + H+ (R03104, EC 1.1.1.27). Catalysed by L-lactate dehydrogenase: 106765855, 106776606.
- Mercaptopyruvate => Pyruvate. Mercaptopyruvate + Thioredoxin <=> Hydrogen sulfide + Pyruvate + Thioredoxin disulfide (R03105, EC 2.8.1.2). Catalysed by thiosulfate/3-mercaptopyruvate sulfurtransferase: 106762720.
- L-Cysteine <=> Mercaptopyruvate. L-Cysteine + 2-Oxoglutarate <=> Mercaptopyruvate + Glutamate (R00896, EC 2.6.1.1). Catalysed by aspartate aminotransferase, chloroplastic: 106764754; aspartate aminotransferase, cytoplasmic: 106760737; aspartate aminotransferase, mitochondrial: 106754931, 106776015.
- L-Cysteate <=> 3-Sulfopyruvate. L-Cysteate + 2-Oxoglutarate <=> 3-Sulfopyruvate + L-Glutamate (R02433, EC 2.6.1.1). Catalysed by aspartate aminotransferase, chloroplastic: 106764754; aspartate aminotransferase, cytoplasmic: 106760737; aspartate aminotransferase, mitochondrial: 106754931, 106776015.
- D-Cysteine => Pyruvate. D-Cysteine + H2O <=> Hydrogen sulfide + Ammonia + Pyruvate (R01874, EC 4.4.1.15). Catalysed by D-cysteine desulfhydrase: 106754817, 106763844.
- L-Cystine => Thiocysteine. L-Cystine + H2O <=> Pyruvate + Ammonia + Thiocysteine (R02408, EC 4.4.1.13). Catalysed by cysteine-S-conjugate beta-lyase: 106752579.
- O-Phospho-L-serine <=> 3-Phosphonooxypyruvate. O-Phospho-L-serine + 2-Oxoglutarate <=> 3-Phosphonooxypyruvate + L-Glutamate (R04173, EC 2.6.1.52). Catalysed by phosphoserine aminotransferase: 106768312, 106776308.
- 3-Phosphonooxypyruvate <=> 3-Phospho-D-glycerate. 3-Phospho-D-glycerate + NAD+ <=> 3-Phosphonooxypyruvate + NADH + H+ (R01513, EC 1.1.1.95). Catalysed by D-3-phosphoglycerate dehydrogenase / 2-oxoglutarate reductase: 106752656, 106772582.
- O-Phospho-L-serine => L-Cysteine. O-Phospho-L-serine + Hydrogen sulfide <=> L-Cysteine + Orthophosphate (R07274, EC 2.5.1.47). Catalysed by cysteine synthase: 106764592, 106768517, 106772316, 106772637, 106775741, 106777645, 106780182.
- O-Acetyl-L-serine => S-Sulfo-L-cysteine. O-Acetyl-L-serine + Thiosulfate <=> S-Sulfo-L-cysteine + Acetate (R03132, EC 2.5.1.144). Catalysed by S-sulfo-L-cysteine synthase (O-acetyl-L-serine-dependent): 106753766.
- (2R)-3-Sulfolactate <=> 3-Sulfopyruvate. (2R)-3-Sulfolactate + NAD+ <=> 3-Sulfopyruvate + NADH + H+ (R07136, EC 1.1.1.37). Catalysed by malate dehydrogenase: 106772259, 106773703; malate dehydrogenase: 106756295, 106768706, 106769100.

Name of this pathway: Cysteine and methionine metabolism - Vigna radiata (mung bean)
KEGG pathway vra00270
Class: Metabolism > Amino acid metabolism

[Modules complete in this genome]
- Cysteine biosynthesis, serine => cysteine (M00021)
- Ethylene biosynthesis, methionine => ethylene (M00368)
- Methionine salvage pathway (M00034)
- Methionine biosynthesis, aspartate => homoserine => methionine (M00017)
